Organism: Humisphaera borealis M1803, genome GCF_015169395.1 (Planctomycetota); 2 of 3 orthologous groups of one pathway present.

- SrkA, Homoserine kinase (COG2334; EC 2.7.1.39): IPV69_RS02045 (WP_206293251.1, 343 aa), IPV69_RS02070 (WP_206293255.1, 281 aa), IPV69_RS02840 (WP_206293402.1, 363 aa)
  L-homoserine + ATP = O-phospho-L-homoserine + ADP + H(+)
- ThrC, Threonine synthase (COG0498; EC 4.2.3.1): IPV69_RS01120 (WP_206293070.1, 422 aa), IPV69_RS18645 (WP_206291230.1, 491 aa), IPV69_RS21425 (WP_206291766.1, 408 aa)
  O-phospho-L-homoserine + H2O = L-threonine + phosphate
Not found in this genome: ThrB (COG0083)

Pathway or system: Threonine biosynthesis.
